1-deoxy-D-xylulose 5-phosphate biosynthesis in Allonocardiopsis opalescens

Class: Metabolic intermediate biosynthesis. Proteins placed by automatic annotation (unreviewed entries).

Sub-pathway: 1-deoxy-D-xylulose 5-phosphate from D-glyceraldehyde 3-phosphate and pyruvate
Step 1 of 1: 1-deoxy-D-xylulose-5-phosphate synthase (EC 2.2.1.7). Genes: dxs (CLV72_110155, A0A2T0PU15)
  D-glyceraldehyde 3-phosphate + pyruvate + H(+) = 1-deoxy-D-xylulose 5-phosphate + CO2 [RHEA:12605]
